# Biosynthesis of various plant secondary metabolites - Rhizobium indicum
KEGG pathway rii00999
Organism: Rhizobium indicum (Prokaryotes > Bacteria > Alphaproteobacteria > Rhizobium)
Genes are placed on KEGG's reference pathway by orthology. The organism may not use every step.
Class: Metabolism > Biosynthesis of other secondary metabolites

Reactions
  L-Methionine => S-Adenosyl-L-methionine. Orthophosphate + Diphosphate + S-Adenosyl-L-methionine <=> ATP + L-Methionine + H2O (R00177, EC 2.5.1.6). Catalysed by S-adenosylmethionine synthetase: FFM53_011320.
  cis-beta-D-Glucosyl-2-hydroxycinnamate => cis-2-Hydroxycinnamate. cis-beta-D-Glucosyl-2-hydroxycinnamate + H2O <=> cis-2-Hydroxycinnamate + D-Glucose (R04998, EC 3.2.1.21). Catalysed by beta-glucosidase: FFM53_024905, FFM53_028440; beta-glucosidase: FFM53_016335.
  3-Dehydroshikimate => 3,5-Dehydroshikimate. 3-Dehydroshikimate + NADP+ <=> 3,5-Dehydroshikimate + NADPH + H+ (R12885, EC 1.1.1.25). Catalysed by shikimate dehydrogenase: FFM53_013310.
